Organism: Escherichia coli O139:H28 str. E24377A. Proteins placed by automatic annotation (unreviewed entries).

Member: apolipoprotein N-acyltransferase (EC 2.3.1.269). Genes: lnt (EcE24377A_0686, A7ZJ49)
  N-terminal S-1,2-diacyl-sn-glyceryl-L-cysteinyl-[lipoprotein] + a glycerophospholipid = N-acyl-S-1,2-diacyl-sn-glyceryl-L-cysteinyl-[lipoprotein] + a 2-acyl-sn-glycero-3-phospholipid + H(+) [RHEA:48228]

Pathway: lipoprotein biosynthesis (N-acyl transfer) (protein modification) in Escherichia coli O139:H28 str. E24377A.
